AGORA2 Paenibacillus rubinfantis DSM 101191: ROS detoxification
Organism: Paenibacillus rubinfantis DSM 101191
3 reactions and 5 genes.
Reactions are grouped by the subsystem they have in other AGORA2 strains.

1. Superoxide Dismutase (SPODM), EC 1.15.1.1
   2 H+ + 2 superoxide → Hydrogen peroxide + O2  (cytoplasm)
   Genes: BN3277_RS11200 or BN3277_RS14790 or BN3277_RS11160
   KEGG R00275; MetaNetX MNXR104498

2. hydrogen peroxide reductase (thioredoxin) (THIORDXi), EC 1.11.1.7
   Hydrogen peroxide + Reduced thioredoxin → 2 H2O + Oxidized thioredoxin  (cytoplasm)
   Genes: BN3277_RS11350
   MetaNetX MNXR84323

3. Hydrogen-Peroxide:Hydrogen-Peroxide Oxidoreductase Ec:1.11.1.6 (r0010)
   2 Hydrogen peroxide → 2 H2O + O2  (cytoplasm)
   Genes: BN3277_RS07195
   MetaNetX MNXR1045